1,6-anhydro-N-acetylmuramate degradation in Micromonospora endolithica

Class: Amino-sugar metabolism. Proteins placed by automatic annotation (unreviewed entries).

Member: anhydro-N-acetylmuramic acid kinase (EC 2.7.1.170). Genes: anmK (D7223_06425, A0A3A9ZNS3)
  1,6-anhydro-N-acetyl-beta-muramate + ATP + H2O = N-acetyl-D-muramate 6-phosphate + ADP + H(+) [RHEA:24952]
